Two-component system - Bibersteinia trehalosi USDA-ARS-USMARC-189
KEGG pathway btrh02020
Organism: Bibersteinia trehalosi USDA-ARS-USMARC-189 (Prokaryotes > Bacteria > other Gammaproteobacteria > Bibersteinia)
Derived from the reference map by orthology, which does not show that the pathway is active here.
Class: Environmental Information Processing > Signal transduction

[Interactions and regulation (reference wiring, genes placed by orthology)]
F543_10580 [cpxA] activates F543_10590 [cpxR] by phosphorylation.
L-Noradrenaline/L-Adrenaline activates F543_870 [qseC].
F543_870 [qseC] activates F543_880 [qseB] by phosphorylation.
Ubiquinone/Menaquinone/2-Demethylmenaquinone inhibits F543_10060 [arcB].
F543_10060 [arcB] activates F543_21830 [arcA] by phosphorylation.
F543_10280 [glnD] activates F543_21960 [glnB].
L-Noradrenaline/L-Adrenaline is linked to F543_870 [qseC] (relation type not given).
Tetrathionate is linked to F543_15820 [ttrS] (relation type not given).
F543_15820 [ttrS] activates F543_15830 [ttrR] by phosphorylation.
F543_15830 [ttrR] induces expression of F543_15740 [ttrA], F543_15800 [ttrB] and F543_15790 [ttrC].

[Genes]
F543_10580: Two-component sensor protein/signal transduction histidine kinase [K07640; EC 2.7.13.3]
F543_10590: Transcriptional regulatory protein CpxR [K07662]
F543_870: Sensor protein qseC [K07645; EC 2.7.13.3]
F543_880: Transcriptional regulatory protein qseB [K07666]
F543_10060: Aerobic respiration control sensor protein ArcB [K07648; EC 2.7.13.3]
F543_21830: Aerobic respiration control protein ArcA [K07773]
F543_1740: Chromosomal replication initiator protein DnaA [K02313]
F543_10470: [citrate (Pro-3S)-lyase] ligase [K01910; EC 6.2.1.22]
F543_10480: Citrate lyase acyl carrier protein [K01646]
F543_10490: Citrate lyase subunit beta [K01644; EC 4.1.3.34]
F543_10500: Citrate lyase alpha chain [K01643; EC 2.8.3.10]
F543_10510: Protein CitXG [K13927; EC 2.7.7.61, 2.4.2.52]
F543_19250: Anaerobic C4-dicarboxylate transporter [K07792]
F543_20390: reductase [K00244; EC 1.3.5.1]
F543_20400: reductase [K00245; EC 1.3.5.1]
F543_20410: reductase [K00246]
F543_20420: reductase [K00247]
F543_12170: Carbon storage regulator [K03563]
F543_10280: [Protein-PII] uridylyltransferase [K00990; EC 2.7.7.59]
F543_21960: Nitrogen regulatory protein P-II [K04751]
F543_2500: Glutamine synthetase [K01915; EC 6.3.1.2]
F543_15020: Acetate CoA-transferase subunit alpha [K01034; EC 2.8.3.8, 2.8.3.9]
F543_15010: Acetate CoA-transferase subunit beta [K01035; EC 2.8.3.8, 2.8.3.9]
F543_15000: Short-chain fatty acids transporter [K02106]
F543_14990: Acetyl-CoA acetyltransferase [K00626; EC 2.3.1.9]
F543_23790: Two component transcriptional regulator, Fis [K08476]
F543_260: hypothetical protein [K11688]
F543_280: TRAP transporter small permease protein [K11689]
F543_270: 2,3-diketo-L-gulonate TRAP transporter large permease protein yiaN [K11690]
F543_15820: TtrS [K13040; EC 2.7.13.3]
F543_15830: reductase [K13041]
F543_15740: Molybdopterin oxidoreductase [K08357]
F543_15800: reductase [K08358]
F543_15790: reductase [K08359]
F543_1040: Catabolite gene activator protein [K10914]
F543_14750: Glutaminase [K01425; EC 3.5.1.2]
F543_15210: Cytochrome d ubiquinol oxidase subunit 1 [K00425; EC 7.1.1.7]
F543_15200: Cytochrome d ubiquinol oxidase subunit 2 [K00426; EC 7.1.1.7]
F543_19630: Capsule polysaccharide export protein BexD [K01991]
F543_3300: UDP-N-acetylglucosamine 2-epimerase [K01791; EC 5.1.3.14]
F543_3290: UDP-N-acetyl-D-mannosamine dehydrogenase [K02472; EC 1.1.1.336]
